Target: Atg2b
Organism: Rattus norvegicus (translated from human by orthology)
Identifier: F1MAF8

Regulation collected from pathway and interaction resources:
Signalling regulators without a cited paper, each acts on Atg2b: Mapk1 [iPTMnet]
Esr1 regulates transcription of Atg2b [HTRIdb; PMID 18414489]
Binding partners, no direction known: Atg2a [SPIKE; PMID 20562859]